# Steroid degradation - Streptomyces glycanivorans
KEGG pathway sgly00984
Organism: Streptomyces glycanivorans (Prokaryotes > Bacteria > Actinomycetota > Streptomyces)
Derived from the reference map by orthology, which does not show that the pathway is active here.
Only part of this genome's gene assignments is listed here.
Class: Metabolism > Xenobiotics biodegradation and metabolism

Reactions
Cholesterol => Cholest-4-en-3-one. Cholesterol + Oxygen <=> Cholest-4-en-3-one + Hydrogen peroxide (R01459, EC 1.1.3.6). Catalysed by cholesterol oxidase: P8A20_13995.
